EMBL GEMs Mycobacterium gordonae DSM 44160: Citric Acid Cycle
Organism: Mycobacterium gordonae DSM 44160
14 reactions and 20 genes.
The model file names no subsystems; reactions are grouped by the subsystem or pathway that their identifiers have in BiGG, VMH, KEGG or MetaCyc, so a group may be only a fragment of its pathway.

1. Oxoglutarate dehydrogenase (dihydrolipoamide S-succinyltransferase), EC 2.3.1.61
   CoA + S Succinyldihydrolipoamide -> Succinyl-CoA + Dihydrolipoamide  (cytosol)
   Genes: WP_069435336.1

2. Succinyl-CoA synthetase (ADP-forming), EC 6.2.1.5
   ATP + CoA + Succinate <-> ADP + Phosphate + Succinyl-CoA  (cytosol)
   Genes: WP_069434020.1 and WP_069434021.1

3. Fumarate reductase, EC 1.3.99.1
   2-Demethylmenaquinol 8 + Fumarate -> 2-Demethylmenaquinone 8 + Succinate  (cytosol)
   Genes: (WP_065132958.1 and WP_065136215.1 and WP_069434910.1 and WP_082986631.1) or (WP_065132959.1 and WP_065136215.1 and WP_069434910.1 and WP_082986631.1) or (WP_065136178.1 and WP_065136215.1 and WP_069434910.1 and WP_082986631.1)

4. Fumarase, EC 4.2.1.2
   Fumarate + H2O <-> L-Malate  (cytosol)
   Genes: WP_069434338.1

5. Malate dehydrogenase, EC 1.1.1.37
   L-Malate + NAD+ <-> H+ + NADH + Oxaloacetate  (cytosol)
   Genes: WP_069434114.1

6. Citrate synthase, EC 2.3.3.3
   Acetyl-CoA + H2O + Oxaloacetate -> Citrate + CoA + H+  (cytosol)
   Genes: WP_065133496.1 or WP_065134874.1

7. Aconitase, EC 4.2.1.3
   Citrate <-> Isocitrate  (cytosol)
   Genes: WP_065136143.1

8. Isocitrate dehydrogenase (NADP), EC 1.1.1.42
   Isocitrate + NADP+ <-> 2-Oxoglutarate + CO2 + NADPH  (cytosol)
   Genes: WP_069434885.1

9. 2 oxoglutarate decarboxylase, EC 4.1.1.71
   2-Oxoglutarate + H+ -> CO2 + Succinic semialdehyde  (cytosol)
   Genes: WP_069434111.1

10. Citrate lyase, EC 4.1.3.6
   Citrate -> Acetate + Oxaloacetate  (cytosol)
   Genes: WP_069432732.1 or WP_069432992.1

11. Malate dehydrogenase (ubiquinone 8 as acceptor)
   L-Malate + Ubiquinone-8 -> Oxaloacetate + Ubiquinol-8  (cytosol)
   Genes: WP_082986028.1

12. Malate dehydrogenase (menaquinone 8 as acceptor)
   L-Malate + Menaquinone 8 -> Menaquinol 8 + Oxaloacetate  (cytosol)
   Genes: WP_082986028.1

13. Fumarate reductase
   Fumarate + Menaquinol 8 -> Menaquinone 8 + Succinate  (cytosol)
   Genes: (WP_065132958.1 and WP_065136215.1 and WP_069434910.1 and WP_082986631.1) or (WP_065132959.1 and WP_065136215.1 and WP_069434910.1 and WP_082986631.1) or (WP_065136178.1 and WP_065136215.1 and WP_069434910.1 and WP_082986631.1)

14. Succinate dehydrogenase, EC 1.3.5.1
   FADH2 + Fumarate -> FAD + Succinate  (cytosol)
   Genes: WP_065136152.1 or (WP_065132958.1 and WP_065136215.1 and WP_069434910.1 and WP_082986631.1) or (WP_065132959.1 and WP_065136215.1 and WP_069434910.1 and WP_082986631.1) or (WP_065136178.1 and WP_065136215.1 and WP_069434910.1 and WP_082986631.1)

Genes: WP_065136143.1, WP_069435336.1, WP_069432732.1, WP_069432992.1, WP_065133496.1, WP_065134874.1, WP_065132958.1, WP_065136215.1, WP_069434910.1, WP_082986631.1, WP_065132959.1, WP_065136178.1, WP_069434338.1, WP_069434885.1, WP_069434114.1, WP_082986028.1, WP_069434111.1, WP_065136152.1, WP_069434020.1, WP_069434021.1